L-threonine biosynthesis in Alkalispirochaeta alkalica

Class: Amino-acid biosynthesis. Proteins placed by automatic annotation (unreviewed entries).

Sub-pathway: L-threonine from L-aspartate
Step 1 of 5: aspartate kinase (EC 2.7.2.4). Genes: AU468_12650 (A0A2S4JGR2), AU468_11585 (A0A2S4JHP1)
  L-aspartate + ATP = 4-phospho-L-aspartate + ADP [RHEA:23776]
Step 3 of 5: homoserine dehydrogenase (EC 1.1.1.3). Genes: AU468_10785 (A0A2S4JHV8)
  L-homoserine + NADP(+) = L-aspartate 4-semialdehyde + NADPH + H(+) [RHEA:15761]
Step 5 of 5: threonine synthase (EC 4.2.3.1). Genes: AU468_11580 (A0A2S4JHW9)
  O-phospho-L-homoserine + H2O = L-threonine + phosphate [RHEA:10840]
